Lactobacillus acidophilus LA-2
==============================

Carbohydrate-active enzymes of this genome, by CAZy family (locus or protein name [GenBank protein]).
Taxonomy ID: 1579
Lineage: cellular organisms; Bacteria; Bacillati; Bacillota; Bacilli; Lactobacillales; Lactobacillaceae; Lactobacillus
Glycoside Hydrolases (GH) in 39 proteins; GlycosylTransferases (GT) in 26 proteins; Carbohydrate Esterases (CE) in 1 proteins; Carbohydrate-Binding Modules (CBM) in 5 proteins

GH1 (6): NUU09_08420 [UUY11332.1]; NUU09_03610 [UUY12206.1]; NUU09_01065 [UUY11757.1]; NUU09_06680 [UUY11017.1]; NUU09_02625 [UUY12020.1]; NUU09_05960 [UUY10887.1]
GH2 (1): NUU09_03135 [UUY12116.1]
GH4 (1): NUU09_08280 [UUY11307.1]
GH8 (1): NUU09_00510 [UUY11655.1]
GH13 (6): NUU09_01255 [UUY11795.1]; NUU09_05355 (TreC) [UUY10774.1]; NUU09_03260 (GtfA) [UUY12139.1]; NUU09_09180 [UUY11473.1]; NUU09_07760 (GtfA) [UUY11216.1]; NUU09_06865 [UUY11052.1]
GH25 (4): NUU09_09405 [UUY11514.1]; NUU09_04620 [UUY12396.1]; NUU09_07205 [UUY11116.1]; NUU09_03665 [UUY12216.1]
GH31 (3): NUU09_00685 [UUY11687.1]; NUU09_08895 [UUY11419.1]; NUU09_03615 (YicI) [UUY12207.1]
GH32 (3): NUU09_07770 [UUY11218.1]; NUU09_01955 [UUY11930.1]; NUU09_05305 [UUY10766.1]
GH36 (2): NUU09_03255 [UUY12138.1]; NUU09_05300 [UUY10765.1]
GH42 (2): NUU09_03155 [UUY12120.1]; NUU09_03620 [UUY12208.1]
GH65 (1): NUU09_09170 [UUY11471.1]
GH73 (1): NUU09_07655 [UUY11200.1]
GH78 (1): NUU09_03105 [UUY12110.1]
GH140 (1): NUU09_03070 [UUY12104.1]
GH170 (3): NUU09_08405 [UUY11329.1]; NUU09_09295 [UUY11493.1]; NUU09_04170 [UUY12311.1]
GT2 (7): NUU09_08540 [UUY11355.1]; NUU09_03970 [UUY12273.1]; NUU09_03370 [UUY12160.1]; NUU09_00815 [UUY11711.1]; NUU09_00590 [UUY11671.1]; NUU09_08530 [UUY11353.1]; NUU09_00505 [UUY11654.1]
GT4 (4): NUU09_07700 [UUY11208.1]; NUU09_02320 [UUY11969.1]; NUU09_05350 (fragment) [UUY12468.1]; NUU09_02325 [UUY11970.1]
GT5 (1): NUU09_06875 (GlgA) [UUY11054.1]
GT8 (3): NUU09_00355 [UUY11627.1]; NUU09_00350 [UUY11626.1]; NUU09_00345 [UUY11625.1]
GT26 (1): NUU09_07705 [UUY11209.1]
GT28 (1): NUU09_06270 (MurG) [UUY10944.1]
GT32 (1): NUU09_07670 [UUY11202.1]
GT35 (1): NUU09_06870 [UUY11053.1]
GT51 (2): NUU09_02535 [UUY12003.1]; NUU09_04525 [UUY12378.1]
GT111 (1): NUU09_08545 [UUY11356.1]
GT119 (2): NUU09_06400 [UUY10970.1]; NUU09_06150 [UUY10920.1]
GT131 (1): NUU09_08525 [UUY11352.1]
GTnc (1): NUU09_08535 [UUY11354.1]
CE9 (1): NUU09_00690 (NagA) [UUY11688.1]
CBM34+GH13 (1): NUU09_09175 [UUY11472.1]
CBM41+CBM48+GH13 (1): NUU09_08440 (PulA) [UUY11336.1]
CBM48+GH13 (1): NUU09_06890 (GlgB) [UUY11056.1]
CBM50 (1): NUU09_05585 [UUY10818.1]